Reactions with no subsystem in Haemophilus parahaemolyticus (metagenomic species pangenome msp_1801) (part 2 of 2)
Subsystem of Gut microbiome atlas model msp_1801, a genome-scale metabolic model of Haemophilus parahaemolyticus (metagenomic species pangenome msp_1801). It holds 344 reactions.

- S-Adenosyl-L-methionine + DNA adenine -> S-Adenosyl-homocysteine + H+ + DNA 6-methylaminopurine in the cytosol. rxn06285 (EC 2.1.1.72), no gene assigned.
- tRNA uridine -> tRNA pseudouridine in the cytosol. tRNA-uridine uracilmutase (EC 5.4.99.12), no gene assigned.
- (R)-3-Hydroxyacyl-CoA <-> H2O + cis-2,3-Dehydroacyl-CoA in the cytosol. (3R)-3-Hydroxyacyl-CoA hydro-lyase (EC 4.2.1.17), no gene assigned.
- UDP-glucose + (Glycerophosphate)n <-> UDP + alpha-D-Glucosylpoly(glycerol phosphate) in the cytosol. UDPglucose:poly(glycerol-phosphate) alpha-D-glucosyltransferase (EC 2.4.1.52), no gene assigned.
- H2O + S-(2-Hydroxyacyl)glutathione -> GSH + 2-Hydroxy carboxylate in the cytosol. S-(2-Hydroxyacyl)glutathione hydrolase (EC 3.1.2.6), no gene assigned.
- ATP + H+ + BIOT + Apo-[acetyl-CoA carboxylase] -> PPi + AMP + Holo-[acetyl-CoA carboxylase] in the cytosol. Biotin:apo-[acetyl-CoA:carbondioxide ligase (ADP-forming)] ligase (EC 6.3.4.15), no gene assigned.
- S-Adenosyl-L-methionine + Dihydroflavodoxin + [Formate C-acetyltransferase]-glycine <-> L-Methionine + 5'-Deoxyadenosine + Flavodoxin semiquinone + [Formate C-acetyltransferase]-glycin-2-yl radical in the cytosol. Formate acetyltransferase-glycine (EC 1.97.1.4), no gene assigned.
- H2O + L-Methionine + trdox <-> trdrd + L-Methionine (S)-S-oxide in the cytosol. L-methionine:thioredoxin-disulfide S-oxidoreductase (EC 1.8.4.11, 1.8.4.13), no gene assigned.
- H2S2O3 + O-Acetyl-L-serine + trdrd -> Acetate + Sulfite + L-Cysteine + trdox in the cytosol. cysteine synthase (Thiosulfate) (EC 4.2.99.8, 2.5.1.47, 2.5.1.49), no gene assigned.
- H2O + trdox + Peptide-L-methionine <-> trdrd + Peptide-L-methionine (S)-S-oxide in the cytosol. peptide-L-methionine:thioredoxin-disulfide S-oxidoreductase (EC 1.8.4.11), no gene assigned.
- trdrd + Ribonucleoside diphosphate -> H2O + 2'-Deoxyribonucleoside diphosphate + trdox in the cytosol. 2'-Deoxyribonucleoside diphosphate:oxidized-thioredoxin (EC 1.17.4.1), no gene assigned.
- H2O + trdox + Peptide-L-methionine <-> trdrd + Peptide-L-methionine (R)-S-oxide in the cytosol. peptide-methionine:thioredoxin-disulfide S-oxidoreductase (EC 1.8.4.12), no gene assigned.
- Ribonucleoside triphosphate + trdrd -> H2O + 2'-Deoxyribonucleoside triphosphate + trdox in the cytosol. 2'-Deoxyribonucleoside triphosphate:oxydized-thioredoxin (EC 1.17.4.2), no gene assigned.
- H2O + Formyl-L-methionyl peptide <-> Formate + H+ + Methionyl peptide in the cytosol. Formyl-L-methionyl peptide amidohydrolase (EC 3.5.1.88), no gene assigned.
- H2O + Amide -> NH3 + Carboxylic acid in the cytosol. rxn07056 (EC 3.5.1.1, 3.5.1.2, 3.5.1.3, 3.5.1.4, 3.5.1.5, 3.5.1.6, 3.5.1.12, 3.5.1.19, 3.5.1.20, 3.5.1.29, 3.5.1.30, 3.5.1.35, 3.5.1.38, 3.5.1.42, 3.5.1.43, 3.5.1.44), no gene assigned.
- NADH + H+ + Chinone -> NAD + Quinol in the cytosol. NADH:quinone oxidoreductase (EC 1.6.5.2), no gene assigned.
- NADPH + H+ + Acetoacetyl-ACP -> NADP + (R)-3-Hydroxyacyl-[acyl-carrier protein] in the cytosol. 3-oxoacyl-[acyl-carrier-protein] reductase (n-C4:0) (EC 1.1.1.100), no gene assigned.
- H+ + Malonyl-acyl-carrierprotein- + cis-dec-3-enoyl-[acyl-carrier protein] -> CO2 + ACP + 3-oxo-cis-dodec-5-enoyl-[acyl-carrier protein] in the cytosol. 3-oxoacyl-[acyl-carrier-protein] synthase (n-C12:1) (EC 2.3.1.41), no gene assigned.
- NADPH + H+ + 3-oxo-cis-dodec-5-enoyl-[acyl-carrier protein] -> NADP + (R)-3-hydroxy-cis-dodec-5-enoyl-[acyl-carrier protein] in the cytosol. 3-oxoacyl-[acyl-carrier-protein] reductase (n-C12:1) (EC 1.1.1.100), no gene assigned.
- H+ + Malonyl-acyl-carrierprotein- + Palmitoyl-ACP -> CO2 + ACP + 3-Oxooctadecanoyl-[acyl-carrier protein] in the cytosol. 3-oxoacyl-[acyl-carrier-protein] synthase (n-C18:0) (EC 2.3.1.41), no gene assigned.
- NADPH + H+ + 3-Oxooctadecanoyl-[acyl-carrier protein] -> NADP + R-3-Hydroxyoctadecanoyl-acyl-carrierprotein- in the cytosol. 3-oxoacyl-[acyl-carrier-protein] reductase (n-C18:0) (EC 1.1.1.100), no gene assigned.
- Maltose + Maltohexaose <-> D-Glucose + Maltoheptaose in the cytosol. Amylomaltase (maltohexaose) (EC 2.4.1.25), no gene assigned.
- H2O + NAD + AIR -> NADH + 2 Formate + 4 H+ + 4-Amino-5-phosphomethyl-2-methylpyrimidine in the cytosol. 4-amino-2-methyl-5-phosphomethylpyrimidine synthetase, no gene assigned.
- H2O + L-Prolinylglycine <-> Glycine + L-Proline in the cytosol. aminopeptidase (pro-gly) (EC 3.4.11.2), no gene assigned.
- L-Proline + Ubiquinone-8 -> H+ + 1-Pyrroline-5-carboxylate + Ubiquinol-8 in the cytosol. proline oxidase (EC 1.5.1.2), no gene assigned.
- NADH + H+ + trans-3-cis-5-dodecenoyl-[acyl-carrier protein] -> NAD + cis-dodec-5-enoyl-[acyl-carrier protein] in the cytosol. enoyl-[acyl-carrier-protein] reductase (NADH) (n-C12:1) (EC 1.3.1.9), no gene assigned.
- H+ + Malonyl-acyl-carrierprotein- + cis-dodec-5-enoyl-[acyl-carrier protein] -> CO2 + ACP + 3-oxo-cis-myristol-7-eoyl-[acyl-carrier protein] in the cytosol. 3-oxoacyl-[acyl-carrier-protein] synthase (n-C14:1) (EC 2.3.1.41), no gene assigned.
- NADPH + H+ + 3-oxo-cis-myristol-7-eoyl-[acyl-carrier protein] -> NADP + (R)-3-hydroxy-cis-myristol-7-eoyl-[acyl-carrier protein] in the cytosol. 3-oxoacyl-[acyl-carrier-protein] reductase (n-C14:1) (EC 1.1.1.100), no gene assigned.
- NADPH + H+ + trans-3-cis-5-dodecenoyl-[acyl-carrier protein] -> NADP + cis-dodec-5-enoyl-[acyl-carrier protein] in the cytosol. enoyl-[acyl-carrier-protein] reductase (NADPH) (n-C12:1) (EC 1.3.1.10), no gene assigned.
- NADH + H+ + trans-3-cis-7-myristoleoyl-[acyl-carrier protein] -> NAD + Tetradecenoyl-ACP in the cytosol. enoyl-[acyl-carrier-protein] reductase (NADH) (n-C14:1) (EC 1.3.1.9), no gene assigned.
- H+ + Malonyl-acyl-carrierprotein- + Tetradecenoyl-ACP -> CO2 + ACP + 3-oxo-cis-palm-9-eoyl-[acyl-carrier protein] in the cytosol. 3-oxoacyl-[acyl-carrier-protein] synthase (n-C16:1) (EC 2.3.1.41), no gene assigned.
- NADPH + H+ + 3-oxo-cis-palm-9-eoyl-[acyl-carrier protein] -> NADP + (R)-3-hydroxy-cis-palm-9-eoyl-[acyl-carrier protein] in the cytosol. 3-oxoacyl-[acyl-carrier-protein] reductase (n-C16:1) (EC 1.1.1.100), no gene assigned.
- NADPH + H+ + trans-3-cis-7-myristoleoyl-[acyl-carrier protein] -> NADP + Tetradecenoyl-ACP in the cytosol. enoyl-[acyl-carrier-protein] reductase (NADPH) (n-C14:1) (EC 1.3.1.10), no gene assigned.
- NADH + H+ + trans-3-cis-9-palmitoleoyl-[acyl-carrier protein] -> NAD + Hexadecenoyl-ACP in the cytosol. enoyl-[acyl-carrier-protein] reductase (NADH) (n-C16:1) (EC 1.3.1.9), no gene assigned.
- H+ + Malonyl-acyl-carrierprotein- + Hexadecenoyl-ACP -> CO2 + ACP + 3-oxo-cis-vacc-11-enoyl-[acyl-carrier protein] in the cytosol. 3-oxoacyl-[acyl-carrier-protein] synthase (n-C18:1) (EC 2.3.1.41), no gene assigned.
- NADPH + H+ + 3-oxo-cis-vacc-11-enoyl-[acyl-carrier protein] -> NADP + (R)-3-hydroxy-cis-vacc-11-enoyl-[acyl-carrier protein] in the cytosol. 3-oxoacyl-[acyl-carrier-protein] reductase (n-C18:1) (EC 1.1.1.100), no gene assigned.
- Hexadecenoyl-ACP + 1-hexadec-9-enoyl-sn-glycerol 3-phosphate -> ACP + 1,2-dihexadec-9-enoyl-sn-glycerol 3-phosphate in the cytosol. 1-hexadec-7-enoyl-sn-glycerol 3-phosphate O-acyltransferase (n-C16:1) (EC 2.3.1.51), no gene assigned.
- H2O + 1,2-dihexadec-9-enoyl-sn-glycerol 3-phosphate -> Phosphate + H+ + 1,2-Diacyl-sn-glycerol dihexadec-9-enoyl in the cytosol. Phosphatidate phosphatase (n-C16:1) (EC 3.1.3.4), no gene assigned.
- ATP + 1,2-Diacyl-sn-glycerol dihexadec-9-enoyl -> ADP + 1,2-dihexadec-9-enoyl-sn-glycerol 3-phosphate in the cytosol. diacylglycerol kinase (n-C16:1) (EC 2.7.1.107), no gene assigned.
- Glycerol-3-phosphate + Hexadecenoyl-ACP -> ACP + 1-hexadec-9-enoyl-sn-glycerol 3-phosphate in the cytosol. glycerol-3-phosphate acyltransferase (C16:1) (EC 2.3.1.15), no gene assigned.
- NADPH + H+ + trans-3-cis-9-palmitoleoyl-[acyl-carrier protein] -> NADP + Hexadecenoyl-ACP in the cytosol. enoyl-[acyl-carrier-protein] reductase (NADPH) (n-C16:1) (EC 1.3.1.10), no gene assigned.
- NADH + H+ + trans-octadec-2-enoyl-[acyl-carrier protein] -> NAD + Octadecanoyl-ACP in the cytosol. enoyl-[acyl-carrier-protein] reductase (NADH) (n-C18:0) (EC 1.3.1.9), no gene assigned.
- Octadecanoyl-ACP + 1-octadecanoyl-sn-glycerol 3-phosphate -> ACP + 1,2-dioctadecanoyl-sn-glycerol 3-phosphate in the cytosol. 1-octadecanoyl-sn-glycerol 3-phosphate O-acyltransferase (n-C18:0) (EC 2.3.1.51), no gene assigned.
- Glycerol-3-phosphate + Octadecanoyl-ACP -> ACP + 1-octadecanoyl-sn-glycerol 3-phosphate in the cytosol. glycerol-3-phosphate acyltransferase (C18:0) (EC 2.3.1.15), no gene assigned.
- NADPH + H+ + trans-octadec-2-enoyl-[acyl-carrier protein] -> NADP + Octadecanoyl-ACP in the cytosol. enoyl-[acyl-carrier-protein] reductase (NADPH) (n-C18:0) (EC 1.3.1.10), no gene assigned.
- NADH + H+ + trans-3-cis-11-vacceoyl-[acyl-carrier protein] -> NAD + Octadecenoyl-ACP in the cytosol. enoyl-[acyl-carrier-protein] reductase (NADH) (n-C18:1) (EC 1.3.1.9), no gene assigned.
- NADPH + H+ + trans-3-cis-11-vacceoyl-[acyl-carrier protein] -> NADP + Octadecenoyl-ACP in the cytosol. enoyl-[acyl-carrier-protein] reductase (NADPH) (n-C18:1) (EC 1.3.1.10), no gene assigned.
- H2O + (2E)-Octadecenoyl-CoA -> (S)-3-Hydroxyoctadecanoyl-CoA in the cytosol. 3-hydroxyacyl-CoA dehydratase (3-hydroxyoctadecanoyl-CoA) (EC 4.2.1.17), no gene assigned.
- NAD + (S)-3-Hydroxyoctadecanoyl-CoA <-> NADH + H+ + 3-Oxostearoyl-CoA in the cytosol. 3-hydroxyacyl-CoA dehydrogenase (3-oxooctadecanoyl-CoA) (EC 1.1.1.35), no gene assigned.
- ATP + CoA + H+ + Decanoate -> PPi + AMP + Decanoyl-CoA in the cytosol. fatty-acid-CoA ligase (decanoate transport via vectoral Co-A coupling) (EC 6.2.1.3), no gene assigned.
- ATP + CoA + H+ + ddca -> PPi + AMP + Lauroyl-CoA in the cytosol. fatty-acid-CoA ligase (dodecanoate transport via vectoral Co-A coupling) (EC 6.2.1.3), no gene assigned.
- ATP + CoA + H+ + tetradecenoate -> PPi + AMP + Tetradecenoyl-CoA in the cytosol. fatty-acid-CoA ligase (tetradecenoate transport via vectoral Co-A coupling) (EC 6.2.1.3), no gene assigned.
- ATP + CoA + H+ + Hexanoate -> PPi + AMP + Hexanoyl-CoA in the cytosol. fatty-acid-CoA ligase (hexanoate transport via vectoral Co-A coupling) (EC 6.2.1.3), no gene assigned.
- ATP + CoA + H+ + octanoate -> PPi + AMP + Octanoyl-CoA in the cytosol. fatty-acid-CoA ligase (octanoate transport via vectoral Co-A coupling) (EC 6.2.1.3), no gene assigned.
- Glycerol-3-phosphate + Dodecanoyl-ACP -> ACP + 1-dodecanoyl-sn-glycerol 3-phosphate in the cytosol. glycerol-3-phosphate acyltransferase (C12:0) (EC 2.3.1.15), no gene assigned.
- Dodecanoyl-ACP + 1-dodecanoyl-sn-glycerol 3-phosphate -> ACP + 1,2-didodecanoyl-sn-glycerol 3-phosphate in the cytosol. 1-tetradecanoyl-sn-glycerol 3-phosphate O-acyltransferase (n-C12:0) (EC 2.3.1.51), no gene assigned.
- H2O + 1,2-didodecanoyl-sn-glycerol 3-phosphate -> Phosphate + H+ + 1,2-Diacyl-sn-glycerol didodecanoyl in the cytosol. Phosphatidate phosphatase (n-C12:0) (EC 3.1.3.4), no gene assigned.
- ATP + 1,2-Diacyl-sn-glycerol didodecanoyl -> ADP + 1,2-didodecanoyl-sn-glycerol 3-phosphate in the cytosol. diacylglycerol kinase (n-C12:0) (EC 2.7.1.107), no gene assigned.
- Glycerol-3-phosphate + Myristoyl-ACP -> ACP + 1-tetradecanoyl-sn-glycerol 3-phosphate in the cytosol. glycerol-3-phosphate acyltransferase (C14:0) (EC 2.3.1.15), no gene assigned.
- Glycerol-3-phosphate + Palmitoyl-ACP -> ACP + 1-hexadecanoyl-sn-glycerol 3-phosphate in the cytosol. glycerol-3-phosphate acyltransferase (C16:0) (EC 2.3.1.15), no gene assigned.
- Palmitoyl-ACP + 1-hexadecanoyl-sn-glycerol 3-phosphate -> ACP + 1,2-dihexadecanoyl-sn-glycerol 3-phosphate in the cytosol. 1-hexadecanoyl-sn-glycerol 3-phosphate O-acyltransferase (n-C16:0) (EC 2.3.1.51), no gene assigned.
- H2O + 1,2-dihexadecanoyl-sn-glycerol 3-phosphate -> Phosphate + H+ + 1,2-Diacyl-sn-glycerol dihexadecanoyl in the cytosol. Phosphatidate phosphatase (n-C16:0) (EC 3.1.3.4), no gene assigned.
- ATP + 1,2-Diacyl-sn-glycerol dihexadecanoyl -> ADP + 1,2-dihexadecanoyl-sn-glycerol 3-phosphate in the cytosol. diacylglycerol kinase (n-C16:0) (EC 2.7.1.107), no gene assigned.
- Palmitoyl-CoA + 1-hexadecanoyl-sn-glycerol 3-phosphate -> CoA + 1,2-dihexadecanoyl-sn-glycerol 3-phosphate in the cytosol. palmitoyl-1-acylglycerol-3-phosphate O-acyltransferase (EC 2.3.1.51), no gene assigned.
- L-Lactate + Ubiquinone-8 -> Pyruvate + Ubiquinol-8 in the cytosol. L-Lactate dehydrogenase (ubiquinone) (EC 1.1.2.3), no gene assigned.
- L-Lactate + Menaquinone 8 -> Pyruvate + Menaquinol 8 in the cytosol. L-Lactate dehydrogenase (menaquinone) (EC 1.1.2.3), no gene assigned.
- H2O + two disacharide linked murein units, pentapeptide crosslinked tetrapeptide (A2pm->D-ala) (middle of chain) <-> Ala-Ala + two disacharide linked murein units, tripeptide crosslinked tetrapeptide (A2pm->D-ala) (middle of chain) in the cytosol. murein L,D-carboxypeptidase (murein5px4p) (periplasm) (EC 3.4.17.13), no gene assigned.
- H2O + two linked disacharide pentapeptide murein units (uncrosslinked, middle of chain) <-> Ala-Ala + two linked disacharide pentapeptide and tripeptide murein units (uncrosslinked, middle of chain) in the cytosol. murein L,D-carboxypeptidase (murein5p5p) (periplasm) (EC 3.4.17.13), no gene assigned.
- H2O + dIMP -> Phosphate + H+ + Deoxyinosine in the cytosol. 5'-nucleotidase (dIMP) (EC 3.1.3.5), no gene assigned.
- Glycerol-3-phosphate + CDP-1,2-didodecanoylglycerol <-> CMP + Phosphatidylglycerophosphate didodecanoyl in the cytosol. Phosphatidylglycerol synthase (n-C12:0) (EC 2.7.8.5), no gene assigned.
- H2O + Phosphatidylglycerophosphate didodecanoyl -> Phosphate + H+ + Phosphatidylglycerol didodecanoyl in the cytosol. phosphatidylglycerol phosphate phosphatase (n-C14:0) (EC 3.1.3.27), no gene assigned.
- Glycerol-3-phosphate + CDP-1,2-ditetradecanoylglycerol <-> CMP + Phosphatidylglycerophosphate ditetradecanoyl in the cytosol. Phosphatidylglycerol synthase (n-C14:0) (EC 2.7.8.5), no gene assigned.
- H2O + Phosphatidylglycerophosphate ditetradecanoyl -> Phosphate + H+ + Phosphatidylglycerol ditetradecanoyl in the cytosol. phosphatidylglycerol phosphate phosphatase (n-C14:0) (EC 3.1.3.27), no gene assigned.
- Glycerol-3-phosphate + CDP-1,2-ditetradec-7-enoylglycerol <-> CMP + Phosphatidylglycerophosphate ditetradec-7-enoyl in the cytosol. Phosphatidylglycerol synthase (n-C14:1) (EC 2.7.8.5), no gene assigned.
- H2O + Phosphatidylglycerophosphate ditetradec-7-enoyl -> Phosphate + H+ + Phosphatidylglycerol ditetradec-7-enoyl in the cytosol. phosphatidylglycerol phosphate phosphatase (n-C14:1) (EC 3.1.3.27), no gene assigned.
- Glycerol-3-phosphate + CDP-1,2-dihexadecanoylglycerol -> CMP + Phosphatidylglycerophosphate dihexadecanoyl in the cytosol. Phosphatidylglycerol synthase (n-C16:0) (EC 2.7.8.5), no gene assigned.
- H2O + Phosphatidylglycerophosphate dihexadecanoyl -> Phosphate + H+ + Phosphatidylglycerol dihexadecanoyl in the cytosol. phosphatidylglycerol phosphate phosphatase (n-C16:0) (EC 3.1.3.27), no gene assigned.
- Glycerol-3-phosphate + CDP-1,2-dihexadec-9-enoylglycerol <-> CMP + Phosphatidylglycerophosphate dihexadec-9-enoyl in the cytosol. Phosphatidylglycerol synthase (n-C16:1) (EC 2.7.8.5), no gene assigned.
- H2O + Phosphatidylglycerophosphate dihexadec-9-enoyl -> Phosphate + H+ + Phosphatidylglycerol dihexadec-9-enoyl in the cytosol. phosphatidylglycerol phosphate phosphatase (n-C16:1) (EC 3.1.3.27), no gene assigned.
- Glycerol-3-phosphate + CDP-1,2-dioctadecanoylglycerol <-> CMP + Phosphatidylglycerophosphate dioctadecanoyl in the cytosol. Phosphatidylglycerol synthase (n-C18:0) (EC 2.7.8.5), no gene assigned.
- H2O + Phosphatidylglycerophosphate dioctadecanoyl -> Phosphate + H+ + Phosphatidylglycerol dioctadecanoyl in the cytosol. phosphatidylglycerol phosphate phosphatase (n-C18:0) (EC 3.1.3.27), no gene assigned.
- Glycerol-3-phosphate + CDP-1,2-dioctadec-11-enoylglycerol <-> CMP + Phosphatidylglycerophosphate dioctadec-11-enoyl in the cytosol. Phosphatidylglycerol synthase (n-C18:1) (EC 2.7.8.5), no gene assigned.
- H2O + Phosphatidylglycerophosphate dioctadec-11-enoyl -> Phosphate + H+ + Phosphatidylglycerol dioctadec-11-enoyl in the cytosol. phosphatidylglycerol phosphate phosphatase (n-C18:1) (EC 3.1.3.27), no gene assigned.
- 2 H+ + phosphatidylserine didodecanoyl <-> CO2 + phosphatidylethanolamine didodecanoyl in the cytosol. Phosphatidylserine decarboxylase (n-C12:0) (EC 4.1.1.65), no gene assigned.
- 2 H+ + phosphatidylserine ditetradecanoyl <-> CO2 + phosphatidylethanolamine ditetradecanoyl in the cytosol. Phosphatidylserine decarboxylase (n-C14:0) (EC 4.1.1.65), no gene assigned.
- 2 H+ + phosphatidylserine ditetradec-7-enoyl <-> CO2 + phosphatidylethanolamine ditetradec-7-enoyl in the cytosol. Phosphatidylserine decarboxylase (n-C14:1) (EC 4.1.1.65), no gene assigned.
- 2 H+ + phosphatidylserine dihexadecanoyl <-> CO2 + phosphatidylethanolamine dihexadecanoyl in the cytosol. Phosphatidylserine decarboxylase (n-C16:0) (EC 4.1.1.65), no gene assigned.
- 2 H+ + phosphatidylserine dihexadec-9-enoyl <-> CO2 + phosphatidylethanolamine dihexadec-9enoyl in the cytosol. Phosphatidylserine decarboxylase (n-C16:1) (EC 4.1.1.65), no gene assigned.
- 2 H+ + phosphatidylserine dioctadecanoyl <-> CO2 + phosphatidylethanolamine dioctadecanoyl in the cytosol. Phosphatidylserine decarboxylase (n-C18:0) (EC 4.1.1.65), no gene assigned.
- 2 H+ + phosphatidylserine dioctadec-11-enoyl <-> CO2 + phosphatidylethanolamine dioctadec-11-enoyl in the cytosol. Phosphatidylserine decarboxylase (n-C18:1) (EC 4.1.1.65), no gene assigned.
- H2O + UDP-N-acetylglucosamine -> UMP + N-Acetyl-D-glucosamine1-phosphate in the cytosol. UDP-N-acetyl-D-glucosamine pyrophosphohydrolase (periplasm) (EC 3.6.1.45), no gene assigned.
- H2O + UDP-galactose -> UMP + D-Galactose 1-phosphate in the cytosol. UDPgalactose pyrophosphohydrolase (EC 3.6.1.45), no gene assigned.
- H2O + UDPglucuronate -> UMP + D-Glucuronate 1-phosphate in the cytosol. UDP-D-glucuronate pyrophosphohydrolase (periplasm) (EC 3.6.1.45), no gene assigned.
- Amylose <-> Glycogen in the cytosol. 1,4-alpha-glucan branching enzyme (EC 2.4.1.18), no gene assigned.
- Glycogen <-> branching glycogen in the cytosol. 1,4-alpha-glucan branching enzyme (glycogen -> bglycogen) (EC 2.4.1.18), no gene assigned.
- NADH + L-Glutamyl 5-phosphate <-> NAD + Phosphate + L-Glutamate5-semialdehyde in the cytosol. glutamate-5-semialdehyde dehydrogenase (EC 1.2.1.41), no gene assigned.
- ATP + CoA + H+ + hexacosanoate -> PPi + AMP + Hexacosanoyl-CoA in the cytosol. fatty-acid--CoA ligase (n-C26:0), peroxisomal (EC 6.2.1.3), no gene assigned.
- ATP + CoA + H+ + tetracosanoate -> PPi + AMP + Lignoceroyl-CoA in the cytosol. fatty-acid--CoA ligase (n-C24:0), peroxisomal (EC 6.2.1.3), no gene assigned.
- ATP + CoA + H+ + octadecynoate -> PPi + AMP + Octadecynoyl-CoA in the cytosol. fatty-acid--CoA ligase (octadecynoate) (EC 6.2.1.3), no gene assigned.
- NADH + H+ + 3-Oxohexacosyl-CoA -> NAD + (S)-3-Hydroxyhexacosyl-CoA in the cytosol. 3-hydroxyacyl-CoA dehydrogenase (3-oxohexacosyl-CoA), peroxisomal (EC 1.1.1.35), no gene assigned.
- H2O + trans-Hexacos-2-enoyl-CoA <-> (S)-3-Hydroxyhexacosyl-CoA in the cytosol. 3-hydroxyacyl-CoA dehydratase (3-hydroxyhexacosyl-CoA), peroxisomal (EC 4.2.1.17), no gene assigned.
- GTP + Mevalonic acid -> GDP + 5-phosphomevalonate in the cytosol. mevalonate kinase (gtp) (EC 2.7.1.36), no gene assigned.
- S-Adenosyl-L-methionine + Cytosine -> S-Adenosyl-homocysteine + H+ + 5-Methylcytosine in the cytosol. cytosine 5-methyltransferase (EC 2.1.1.37), no gene assigned.
- NAD + GTP -> NADP + GDP in the cytosol. NAD kinase (GTP) (EC 2.7.1.23), no gene assigned.
- NAD + dGTP -> NADP + dGDP in the cytosol. NAD kinase (dGTP) (EC 2.7.1.23), no gene assigned.
- NAD + TTP -> NADP + dTDP in the cytosol. NAD kinase (dTTP) (EC 2.7.1.23), no gene assigned.
- H2O + Phosphatidylglycerophosphate -> Phosphate + H+ + Phospatidylglycerol (Ecoli) in the cytosol. Phosphatidylglycerol phosphate phosphatase (Ecoli) (EC 3.1.3.27), no gene assigned.
- H+ + phosphatidylserine (Ecoli) -> CO2 + Phosphatidylethanolamine (Ecoli) in the cytosol. Phosphatidylserine decarboxylase (Ecoli) (EC 4.1.1.65), no gene assigned.
- 45 CDPglycerol + N-Acetyl-beta-D-mannosaminyl-1,4-N-acetyl-D- glucosaminyldiphosphoundecaprenol -> 45 CMP + Prenol-45n teichoic acid in the cytosol. CDP-glycerol:poly(glycerophosphate) glycerophosphotransferase (EC 2.7.8.12), no gene assigned.
- 45 UDP-glucose + Prenol-45n teichoic acid -> 45 UDP + Prenol-45n teichoic acid-glucose substituted in the cytosol. Poly(glycerol-phosphate) alpha-glucosyltransferase (EC 2.4.1.52), no gene assigned.
- Glycerol-3-phosphate + Palmitoyl-CoA -> CoA + 1-hexadecanoyl-sn-glycerol 3-phosphate in the cytosol. palmitoyl-glycerol-3-phosphate O-acyltransferase (EC 2.3.1.15), no gene assigned.
- CO2 + Diisoheptadecanoylphosphatidylethanolamine -> 2 H+ + Diisoheptadecanoylphosphatidylserine in the cytosol. isoheptadecanoyl-phosphatidylserine decarboxylase (EC 4.1.1.65), no gene assigned.
- CO2 + Dianteisoheptadecanoylphosphatidylethanolamine -> 2 H+ + Dianteisoheptadecanoylphosphatidylserine in the cytosol. anteisoheptadecanoyl-phosphatidylserine decarboxylase (EC 4.1.1.65), no gene assigned.
- CO2 + Diisotetradecanoylphosphatidylethanolamine -> 2 H+ + Diisotetradecanoylphosphatidylserine in the cytosol. isotetradecanoyl-phosphatidylserine decarboxylase (EC 4.1.1.65), no gene assigned.
- CO2 + Diisopentadecanoylphosphatidylethanolamine -> 2 H+ + Diisopentadecanoylphosphatidylserine in the cytosol. isopentadecanoyl-phosphatidylserine decarboxylase (EC 4.1.1.65), no gene assigned.
- CO2 + Dianteisopentadecanoylphosphatidylethanolamine -> 2 H+ + Dianteisopentadecanoylphosphatidylserine in the cytosol. anteisopentadecanoyl-phosphatidylserine decarboxylase (EC 4.1.1.65), no gene assigned.
- CO2 + Diisohexadecanoylphosphatidylethanolamine -> 2 H+ + Diisohexadecanoylphosphatidylserine in the cytosol. isohexadecanoyl-phosphatidylserine decarboxylase (EC 4.1.1.65), no gene assigned.
- Glycerol-3-phosphate + CDP-1,2-diisoheptadecanoylglycerol -> CMP + Diisoheptadecanoylphosphatidylglycerophosphate in the cytosol. isoheptadecanoyl-CDPdiacylglycerol:sn-glycerol-3-phosphate 3-phosphatidyltransferase (EC 2.7.8.5), no gene assigned.
- H2O + Diisoheptadecanoylphosphatidylglycerophosphate -> Phosphate + H+ + Diisoheptadecanoylphosphatidylglycerol in the cytosol. isoheptadecanoyl-Phosphatidylglycerophosphate phosphohydrolase (EC 3.1.3.27), no gene assigned.
- Glycerol-3-phosphate + CDP-1,2-dianteisoheptadecanoylglycerol -> CMP + Dianteisoheptadecanoylphosphatidylglycerophosphate in the cytosol. anteisoheptadecanoyl-CDPdiacylglycerol:sn-glycerol-3-phosphate 3-phosphatidyltransferase (EC 2.7.8.5), no gene assigned.
- H2O + Dianteisoheptadecanoylphosphatidylglycerophosphate -> Phosphate + H+ + Dianteisoheptadecanoylphosphatidylglycerol in the cytosol. anteisoheptadecanoyl-Phosphatidylglycerophosphate phosphohydrolase (EC 3.1.3.27), no gene assigned.
- Glycerol-3-phosphate + CDP-1,2-diisotetradecanoylglycerol -> CMP + Diisotetradecanoylphosphatidylglycerophosphate in the cytosol. isotetradecanoyl-CDPdiacylglycerol:sn-glycerol-3-phosphate 3-phosphatidyltransferase (EC 2.7.8.5), no gene assigned.
- H2O + Diisotetradecanoylphosphatidylglycerophosphate -> Phosphate + H+ + Diisotetradecanoylphosphatidylglycerol in the cytosol. isotetradecanoyl-Phosphatidylglycerophosphate phosphohydrolase (EC 3.1.3.27), no gene assigned.
- Glycerol-3-phosphate + CDP-1,2-diisopentadecanoylglycerol -> CMP + Diisopentadecanoylphosphatidylglycerophosphate in the cytosol. isopentadecanoyl-CDPdiacylglycerol:sn-glycerol-3-phosphate 3-phosphatidyltransferase (EC 2.7.8.5), no gene assigned.
- H2O + Diisopentadecanoylphosphatidylglycerophosphate -> Phosphate + H+ + Diisopentadecanoylphosphatidylglycerol in the cytosol. isopentadecanoyl-Phosphatidylglycerophosphate phosphohydrolase (EC 3.1.3.27), no gene assigned.
- Glycerol-3-phosphate + CDP-1,2-dianteisopentadecanoylglycerol -> CMP + Dianteisopentadecanoylphosphatidylglycerophosphate in the cytosol. anteisopentadecanoyl-CDPdiacylglycerol:sn-glycerol-3-phosphate 3-phosphatidyltransferase (EC 2.7.8.5), no gene assigned.
- H2O + Dianteisopentadecanoylphosphatidylglycerophosphate -> Phosphate + H+ + Dianteisopentadecanoylphosphatidylglycerol in the cytosol. anteisopentadecanoyl-Phosphatidylglycerophosphate phosphohydrolase (EC 3.1.3.27), no gene assigned.
- Glycerol-3-phosphate + CDP-1,2-diisohexadecanoylglycerol -> CMP + Diisohexadecanoylphosphatidylglycerophosphate in the cytosol. isohexadecanoyl-CDPdiacylglycerol:sn-glycerol-3-phosphate 3-phosphatidyltransferase (EC 2.7.8.5), no gene assigned.
- H2O + Diisohexadecanoylphosphatidylglycerophosphate -> Phosphate + H+ + Diisohexadecanoylphosphatidylglycerol in the cytosol. isohexadecanoyl-Phosphatidylglycerophosphate phosphohydrolase (EC 3.1.3.27), no gene assigned.
- 24 CDPglycerol + Diglucosyl-1,2 dipalmitoylglycerol -> 24 CMP + Palmitoyllipoteichoic acid (n=24), linked, unsubstituted in the cytosol. palmitoyl-lipoteichoic acid synthesis (n=24), linked, unsubstituted (EC 2.7.8.12), no gene assigned.
- 24 UDP-glucose + Palmitoyllipoteichoic acid (n=24), linked, unsubstituted -> 24 UDP + Palmitoyllipoteichoic acid (n=24), linked, glucose substituted in the cytosol. palmitoyl-lipoteichoic acid synthesis (n=24), linked, glucose substituted (EC 2.4.1.52), no gene assigned.
- 24 CDPglycerol + Diglucosyl-1,2 dimyristoylglycerol -> 24 CMP + Myristoyllipoteichoic acid (n=24), linked, unsubstituted in the cytosol. myristoyl-lipoteichoic acid synthesis (n=24), linked, unsubstituted (EC 2.7.8.12), no gene assigned.
- 24 UDP-glucose + Myristoyllipoteichoic acid (n=24), linked, unsubstituted -> 24 UDP + Myristoyllipoteichoic acid (n=24), linked, glucose substituted in the cytosol. myristoyl-lipoteichoic acid synthesis (n=24), linked, glucose substituted (EC 2.4.1.52), no gene assigned.
- 24 CDPglycerol + Diglucosyl-1,2 distearoylglycerol -> 24 CMP + Stearoyllipoteichoic acid (n=24), linked, unsubstituted in the cytosol. stearoyl-lipoteichoic acid synthesis (n=24), linked, unsubstituted (EC 2.7.8.12), no gene assigned.
- 24 UDP-glucose + Stearoyllipoteichoic acid (n=24), linked, unsubstituted -> 24 UDP + Stearoyllipoteichoic acid (n=24), linked, glucose substituted in the cytosol. stearoyl-lipoteichoic acid synthesis (n=24), linked, glucose substituted (EC 2.4.1.52), no gene assigned.
- 24 CDPglycerol + Diglucosyl-1,2 diisoheptadecanoylglycerol -> 24 CMP + Isoheptadecanoyllipoteichoic acid (n=24), linked, unsubstituted in the cytosol. isoheptadecanoyl-lipoteichoic acid synthesis (n=24), linked, unsubstituted (EC 2.7.8.12), no gene assigned.
- 24 UDP-glucose + Isoheptadecanoyllipoteichoic acid (n=24), linked, unsubstituted -> 24 UDP + Isoheptadecanoyllipoteichoic acid (n=24), linked, glucose substituted in the cytosol. isoheptadecanoyl-lipoteichoic acid synthesis (n=24), linked, glucose substituted (EC 2.4.1.52), no gene assigned.
- 24 CDPglycerol + Diglucosyl-1,2 dianteisoheptadecanoylglycerol -> 24 CMP + Anteisoheptadecanoyllipoteichoic acid (n=24), linked, unsubstituted in the cytosol. anteisoheptadecanoyl-lipoteichoic acid synthesis (n=24), linked, unsubstituted (EC 2.7.8.12), no gene assigned.
- 24 UDP-glucose + Anteisoheptadecanoyllipoteichoic acid (n=24), linked, unsubstituted -> 24 UDP + Anteisoheptadecanoyllipoteichoic acid (n=24), linked, glucose substituted in the cytosol. anteisoheptadecanoyl-lipoteichoic acid synthesis (n=24), linked, glucose substituted (EC 2.4.1.52), no gene assigned.
- 24 CDPglycerol + Diglucosyl-1,2 diisotetradecanoylglycerol -> 24 CMP + Isotetradecanoyllipoteichoic acid (n=24), linked, unsubstituted in the cytosol. isotetradecanoyl-lipoteichoic acid synthesis (n=24), linked, unsubstituted (EC 2.7.8.12), no gene assigned.
- 24 UDP-glucose + Isotetradecanoyllipoteichoic acid (n=24), linked, unsubstituted -> 24 UDP + Isotetradecanoyllipoteichoic acid (n=24), linked, glucose substituted in the cytosol. isotetradecanoyl-lipoteichoic acid synthesis (n=24), linked, glucose substituted (EC 2.4.1.52), no gene assigned.
- 24 CDPglycerol + Diglucosyl-1,2 diisopentadecanoylglycerol -> 24 CMP + Isopentadecanoyllipoteichoic acid (n=24), linked, unsubstituted in the cytosol. isopentadecanoyl-lipoteichoic acid synthesis (n=24), linked, unsubstituted (EC 2.7.8.12), no gene assigned.
- 24 UDP-glucose + Isopentadecanoyllipoteichoic acid (n=24), linked, unsubstituted -> 24 UDP + Isopentadecanoyllipoteichoic acid (n=24), linked, glucose substituted in the cytosol. isopentadecanoyl-lipoteichoic acid synthesis (n=24), linked, glucose substituted (EC 2.4.1.52), no gene assigned.
- 24 CDPglycerol + Diglucosyl-1,2 dianteisopentadecanoylglycerol -> 24 CMP + Anteisopentadecanoyllipoteichoic acid (n=24), linked, unsubstituted in the cytosol. anteisopentadecanoyl-lipoteichoic acid synthesis (n=24), linked, unsubstituted (EC 2.7.8.12), no gene assigned.
- 24 UDP-glucose + Anteisopentadecanoyllipoteichoic acid (n=24), linked, unsubstituted -> 24 UDP + Anteisopentadecanoyllipoteichoic acid (n=24), linked, glucose substituted in the cytosol. anteisopentadecanoyl-lipoteichoic acid synthesis (n=24), linked, glucose substituted (EC 2.4.1.52), no gene assigned.
- 24 CDPglycerol + Diglucosyl-1,2 diisohexadecanoylglycerol -> 24 CMP + Isohexadecanoyllipoteichoic acid (n=24), linked, unsubstituted in the cytosol. isohexadecanoyl-lipoteichoic acid synthesis (n=24), linked, unsubstituted (EC 2.7.8.12), no gene assigned.
- 24 UDP-glucose + Isohexadecanoyllipoteichoic acid (n=24), linked, unsubstituted -> 24 UDP + Isohexadecanoyllipoteichoic acid (n=24), linked, glucose substituted in the cytosol. isohexadecanoyl-lipoteichoic acid synthesis (n=24), linked, glucose substituted (EC 2.4.1.52), no gene assigned.
- 5-Dehydroquinate -> H2O + 5-Dehydroshikimate in the cytosol. 3-dehydroquinate dehydratase, no gene assigned.
- NADPH + H+ + 5-Dehydroshikimate -> NADP + Shikimate in the cytosol. Shikimate:NADP+ 5-oxidoreductase (EC 1.1.1.25), no gene assigned.
- S-Adenosyl-L-methionine + tRNA guanine -> S-Adenosyl-homocysteine + H+ + tRNA containing N1-methylguanine in the cytosol. S-Adenosyl-L-methionine:tRNA (guanine-N1-)-methyltransferase (EC 2.1.1.31), no gene assigned.
- S-Adenosyl-L-methionine + tRNA guanine -> S-Adenosyl-homocysteine + tRNA containing N7-methylguanine in the cytosol. S-Adenosyl-L-methionine:tRNA (guanine-N7-)-methyltransferase (EC 2.1.1.33), no gene assigned.
- H2O + Penicillin G -> H+ + Benzylpenicilloic acid in the cytosol. rxn11599 (EC 3.5.2.6), no gene assigned.
- NADH + 2-Oxoglutarate + H+ -> NAD + 2-Hydroxyglutarate in the cytosol. rxn11732 (EC 1.1.1.95), no gene assigned.
- Fe2+ + Protoporphyrin <-> Heme + 2 H+ in the cytosol. ferrochelatase, no gene assigned.
- PPi + AICAR <-> PRPP + C04051 in the cytosol. adenine phosphoribosyltransferase (EC 2.4.2.7), no gene assigned.
- H2O + Gly-Cys -> Glycine + L-Cysteine in the cytosol. Gly-Cys aminopeptidase (EC 3.4.11.2), no gene assigned.
- H2O + Gly-Leu -> Glycine + L-Leucine in the cytosol. Gly-Leu aminopeptidase (EC 3.4.11.2), no gene assigned.
- H2O + Gly-Phe -> Glycine + L-Phenylalanine in the cytosol. Gly-Phe aminopeptidase (EC 3.4.11.2), no gene assigned.
- H2O + Gly-Tyr -> Glycine + L-Tyrosine in the cytosol. Gly-Try aminopeptidase (EC 3.4.11.2), no gene assigned.
- H2O + Crotonyl-CoA <-> 3-Hydroxybutyryl-CoA in the cytosol. 3-Hydroxybutyryl-CoA-hydratase, no gene assigned.
- NAD + 3-Hydroxybutyryl-CoA <-> NADH + H+ + Acetoacetyl-CoA in the cytosol. 3-Hydroxybutyryl-CoA-reductase, no gene assigned.
- L-Lactate + Menaquinone 7 -> Pyruvate + mql7 in the cytosol. L-Lactate dehydrogenase (menaquinone-7) (EC 1.1.2.3), no gene assigned.
- L-Lactate + methylmenaquinone 7 -> Pyruvate + methymenaquinol 7 in the cytosol. L-Lactate dehydrogenase (methylmenaquinone-7) (EC 1.1.2.3), no gene assigned.
- 4-Aminobutanal + 1,3-Propanediamine + FADH2 -> H2O + FAD + Spermidine in the cytosol. Spermidine dehydrogenase, no gene assigned.
- 2 Undecaprenyl-diphospho-N-acetylmuramoyl--N-acetylglucosamine-L-ala-D-glu-meso-2-6-diaminopimeloyl-D-ala-D-ala -> 2 H+ + 2 Bactoprenyl diphosphate + two linked disacharide pentapeptide murein units (uncrosslinked, middle of chain) in the cytosol. Peptidoglycan subunit synthesis, no gene assigned.
- ATP + tRNA uridine + C15812 <-> PPi + AMP + C15811 + tRNA containing s2U in the cytosol. [enzyme]-S-sulfanylcysteine:tRNA-uridine sulfurtransferase(ATP-hydrolysing) (EC 2.8.1.4), no gene assigned.
- NADPH + H+ + flavodoxin (oxidized) <-> NADP + flavodoxin (reduced) in the cytosol. flavodoxin reductase (NADPH) (EC 1.18.1.2), no gene assigned.
- ATP + flavodoxin (reduced) <-> H2O + dATP + flavodoxin (oxidized) in the cytosol. ribonucleoside-triphosphate reductase (ATP) (flavodoxin), no gene assigned.
- CTP + flavodoxin (reduced) <-> H2O + dCTP + flavodoxin (oxidized) in the cytosol. ribonucleoside-triphosphate reductase (CTP) (flavodoxin), no gene assigned.
- CoA + p-hydroxyphenylpyruvate + 2 ferredoxin (oxidized) 2[4Fe-4S] <-> CO2 + H+ + 4-Hydroxyphenylacetyl-CoA + 2 ferredoxin (reduced) 2[4Fe-4S] in the cytosol. indolepyruvate ferredoxin oxidoreductase (hydroxyphenylpyvurate), no gene assigned.
- ferredoxin (reduced) 2[4Fe-4S] <-> ferredoxin (oxidized) 2[4Fe-4S] in the cytosol. Ech Hydrogenase, no gene assigned.